Organism: Pedobacter paludis. Proteins placed by automatic annotation (unreviewed entries).

Sub-pathway: 7,8-diaminononanoate from 8-amino-7-oxononanoate (SAM route)
Step 1 of 1: adenosylmethionine--8-amino-7-oxononanoate transaminase (EC 2.6.1.62). Genes: bioA (DF947_03535, A0A317F801)
  (8S)-8-amino-7-oxononanoate + S-adenosyl-L-methionine = S-adenosyl-4-methylsulfanyl-2-oxobutanoate + (7R,8S)-7,8-diammoniononanoate [RHEA:16861]

Sub-pathway: biotin from 7,8-diaminononanoate
Step 1 of 2: dethiobiotin synthase (EC 6.3.3.3). Genes: bioD (DF947_02870, A0A317F2W0)
  (7R,8S)-7,8-diammoniononanoate + CO2 + ATP = (4R,5S)-dethiobiotin + ADP + phosphate + 3 H(+) [RHEA:15805]
Step 2 of 2: biotin synthase (EC 2.8.1.6). Genes: bioB (DF947_02390, A0A317F2Y1)
  (4R,5S)-dethiobiotin + (sulfur carrier)-SH + 2 reduced [2Fe-2S]-[ferredoxin] + 2 S-adenosyl-L-methionine = (sulfur carrier)-H + biotin + 2 5'-deoxyadenosine + 2 L-methionine + 2 oxidized [2Fe-2S]-[ferredoxin] [RHEA:22060]

Pathway: biotin biosynthesis (cofactor biosynthesis) in Pedobacter paludis.
